# Cellular respiration > oxidative phosphorylation > NADH dehydrogenase complex > non-core modules > component C1-Ferredoxin

Organism: Oryza sativa Japonica Group
Source: MapMan bin assignment (MapMan store resource 541)

Genes assigned to this bin (1):
- LOC4347568 (uncharacterized LOC4347568)

Identifier: 2.4.1.4.11
Parent bin: Cellular respiration > oxidative phosphorylation > NADH dehydrogenase complex > non-core modules
